Transport, Outer Membrane Porin in Sphingomonas indica Dd16
Subsystem of EMBL GEMs Sphingomonas indica Dd16, a genome-scale metabolic model of Sphingomonas indica Dd16. It holds 60 reactions and 2 genes.
The model file names no subsystems; reactions are grouped by the subsystem or pathway that their identifiers have in BiGG, VMH, KEGG or MetaCyc, so a group may be only a fragment of its pathway.

1. Acetate transport via diffusion (extracellular to periplasm)
   Acetate [extracellular space] <-> Acetate [periplasm]
   Genes: WP_085217598.1

2. Alpha-ketoglutarate transport via diffusion (extracellular to periplasm)
   2-Oxoglutarate [extracellular space] <-> 2-Oxoglutarate [periplasm]

3. L-arginine transport via diffusion (extracellular to periplasm)
   L-Arginine [extracellular space] <-> L-Arginine [periplasm]

4. Arsenite transport via diffusion (extracellular to periplasm)
   Arsenite [extracellular space] <-> Arsenite [periplasm]

5. L-aspartate transport via diffusion (extracellular to periplasm)
   L-Aspartate [extracellular space] <-> L-Aspartate [periplasm]

6. Butyrate transport via diffusion (extracellular to periplasm)
   Butyrate (n-C4:0) [extracellular space] <-> Butyrate (n-C4:0) [periplasm]
   Genes: WP_085217598.1

7. Calcium (Ca+2) transport via diffusion (extracellular to periplasm), EC 3.6.3.8
   Calcium [extracellular space] <-> Calcium [periplasm]
   Genes: WP_085217598.1

8. Cadmium (Cd+2) transport via diffusion (extracellular to periplasm)
   Cadmium [extracellular space] <-> Cadmium [periplasm]
   Genes: WP_085217598.1

9. Chloride (Cl-1) transport via diffusion (extracellular to periplasm)
   Chloride [extracellular space] <-> Chloride [periplasm]
   Genes: WP_085217598.1

10. CO2 transport via diffusion (extracellular to periplasm)
   CO2 [extracellular space] <-> CO2 [periplasm]
   Genes: WP_085217598.1

11. Cobalt (Co+2) transport via diffusion (extracellular to periplasm)
   Co2+ [extracellular space] <-> Co2+ [periplasm]
   Genes: WP_085217598.1

12. Copper (Cu+2) transport via diffusion (extracellular to periplasm)
   Cu2+ [extracellular space] <-> Cu2+ [periplasm]
   Genes: WP_085217598.1

13. Copper (Cu+1) transport via diffusion (extracellular to periplasm)
   Cu+ [extracellular space] <-> Cu+ [periplasm]
   Genes: WP_085217598.1

14. Decanoate transport via diffusion (extracellular to periplasm)
   Decanoate (n-C10:0) [extracellular space] <-> Decanoate (n-C10:0) [periplasm]

15. Ethanol transport via diffusion (extracellular to periplasm)
   Ethanol [extracellular space] <-> Ethanol [periplasm]
   Genes: WP_085217598.1

16. Iron (II) transport via diffusion (extracellular to periplasm)
   Fe2+ [extracellular space] <-> Fe2+ [periplasm]
   Genes: WP_085217598.1

17. Iron (III) transport via diffusion (extracellular to periplasm)
   Fe3+ [extracellular space] <-> Fe3+ [periplasm]
   Genes: WP_085217598.1

18. Formate transport via diffusion (extracellular to periplasm)
   Formate [extracellular space] <-> Formate [periplasm]
   Genes: WP_085217598.1

19. Fumarate transport via diffusion (extracellular to periplasm)
   Fumarate [extracellular space] <-> Fumarate [periplasm]

20. Glycero-3-phosphoethanolamine transport via diffusion (extracellular to periplasm)
   Sn-Glycero-3-phosphoethanolamine [extracellular space] <-> Sn-Glycero-3-phosphoethanolamine [periplasm]

21. D-galacturonate transport via diffusion (extracellular to periplasm)
   D-Galacturonate [extracellular space] <-> D-Galacturonate [periplasm]
   Genes: WP_085217598.1

22. Glucose transport via diffusion (extracellular to periplasm)
   D-Glucose [extracellular space] <-> D-Glucose [periplasm]

23. D-glucuronat transport via diffusion (extracellular to periplasm)
   D-Glucuronate [extracellular space] <-> D-Glucuronate [periplasm]
   Genes: WP_085217598.1

24. L-glutamate transport via diffusion (extracellular to periplasm)
   L-Glutamate [extracellular space] <-> L-Glutamate [periplasm]

25. Glycerol transport via diffusion (extracellular to periplasm)
   Glycerol [extracellular space] <-> Glycerol [periplasm]
   Genes: WP_085217598.1

26. H2O transport via diffusion (extracellular to periplasm)
   H2O [extracellular space] <-> H2O [periplasm]
   Genes: WP_085217255.1 or WP_085217598.1 (can also be spontaneous)

27. H2s transport via diffusion (extracellular to periplasm)
   Hydrogen sulfide [extracellular space] <-> Hydrogen sulfide [periplasm]

28. Hydrogen transport via diffusion (extracellular to periplasm)
   H2 [extracellular space] <-> H2 [periplasm]
   Genes: WP_085217598.1

29. Proton transport via diffusion (extracellular to periplasm)
   H+ [extracellular space] <-> H+ [periplasm]
   Genes: WP_085217598.1

30. Hypoxanthine transport via diffusion (extracellular to periplasm)
   Hypoxanthine [extracellular space] <-> Hypoxanthine [periplasm]
   Genes: WP_085217598.1

31. L-isoleucine transport via diffusion (extracellular to periplasm)
   L-Isoleucine [extracellular space] <-> L-Isoleucine [periplasm]
   Genes: WP_085217598.1

32. Potassium transport via diffusion (extracellular to periplasm)
   Potassium [extracellular space] <-> Potassium [periplasm]
   Genes: WP_085217598.1

33. L-alanyl-D-glutamate transport via diffusion (extracellular to periplasm)
   L-alanine-D-glutamate [extracellular space] <-> L-alanine-D-glutamate [periplasm]

34. L-alanyl-L-glutamate transport via diffusion (extracellular to periplasm)
   L-alanine-L-glutamate [extracellular space] <-> L-alanine-L-glutamate [periplasm]

35. L-leucine transport via diffusion (extracellular to periplasm)
   L-Leucine [extracellular space] <-> L-Leucine [periplasm]
   Genes: WP_085217598.1

36. D-Malate transport via diffusion (extracellular to periplasm)
   D-Malate [extracellular space] <-> D-Malate [periplasm]

37. Methanol transport via diffusion (extracellular to periplasm)
   Methanol [extracellular space] <-> Methanol [periplasm]
   Genes: WP_085217598.1

38. Magnesium (Mg+2) transport via diffusion (extracellular to periplasm)
   Magnesium [extracellular space] <-> Magnesium [periplasm]
   Genes: WP_085217598.1

39. Manganese (Mn+2) transport via diffusion (extracellular to periplasm)
   Mn2+ [extracellular space] <-> Mn2+ [periplasm]
   Genes: WP_085217598.1

40. Sodium transport via diffusion (extracellular to periplasm)
   Sodium [extracellular space] <-> Sodium [periplasm]
   Genes: WP_085217598.1

41. Ammonia transport via diffusion (extracellular to periplasm)
   Ammonium [extracellular space] <-> Ammonium [periplasm]
   Genes: WP_085217598.1 (can also be spontaneous)

42. Nickel transport via diffusion (extracellular to periplasm)
   Nickel [extracellular space] <-> Nickel [periplasm]
   Genes: WP_085217598.1

43. Nitrite transport via diffusion (extracellular to periplasm)
   Nitrite [extracellular space] <-> Nitrite [periplasm]
   Genes: WP_085217598.1

44. Nitrate transport via diffusion (extracellular to periplasm)
   Nitrate [extracellular space] <-> Nitrate [periplasm]
   Genes: WP_085217598.1

45. Oxaloacetate transport via diffusion extracellular to periplasm, EC 5.3.2.2
   Oxaloacetate [extracellular space] <-> Oxaloacetate [periplasm]

46. Octanoate transport via diffusion (extracellular to periplasm)
   Octanoate (n-C8:0) [extracellular space] <-> Octanoate (n-C8:0) [periplasm]

47. Orotate transport via diffusion (extracellular to periplasm)
   Orotate [extracellular space] <-> Orotate [periplasm]

48. Phosphate transport via diffusion (extracellular to periplasm)
   Phosphate [extracellular space] <-> Phosphate [periplasm]
   Genes: WP_085217598.1

49. Propionate transport via diffusion
   Propionate (n-C3:0) [extracellular space] <-> Propionate (n-C3:0) [periplasm]
   Genes: WP_085217598.1

50. L-Prolinylglycine transport via diffusion (extracellular to periplasm)
   L-Prolinylglycine [extracellular space] <-> L-Prolinylglycine [periplasm]

51. L-proline transport via diffusion (extracellular to periplasm)
   L-Proline [extracellular space] <-> L-Proline [periplasm]

52. Putrescine transport via diffusion (extracellular to periplasm)
   Putrescine [extracellular space] <-> Putrescine [periplasm]

53. Pyruvate transport via diffusion (extracellular to periplasm)
   Pyruvate [extracellular space] <-> Pyruvate [periplasm]
   Genes: WP_085217598.1

54. Shikimate transport via diffusion (extracellular to periplasm)
   Shikimate [extracellular space] <-> Shikimate [periplasm]

55. Sulfite transport via diffusion (extracellular to periplasm)
   Sulfite [extracellular space] <-> Sulfite [periplasm]
   Genes: WP_085217598.1

56. Sulfate transport via diffusion (extracellular to periplasm)
   Sulfate [extracellular space] <-> Sulfate [periplasm]
   Genes: WP_085217598.1

57. Taurine transport via diffusion (extracellular to periplasm)
   Taurine [extracellular space] <-> Taurine [periplasm]
   Genes: WP_085217598.1

58. Thiosulfate transport via diffusion (extracellular to periplasm)
   Thiosulfate [extracellular space] <-> Thiosulfate [periplasm]
   Genes: WP_085217598.1

59. L-valine transport via diffusion (extracellular to periplasm)
   L-Valine [extracellular space] <-> L-Valine [periplasm]
   Genes: WP_085217598.1

60. Zinc (Zn+2) transport via diffusion (extracellular to periplasm)
   Zinc [extracellular space] <-> Zinc [periplasm]
   Genes: WP_085217598.1

Genes: WP_085217598.1, WP_085217255.1